FoF1-type ATP synthase in Lacticaseibacillus rhamnosus GG ATCC 53103

Genome GCF_000011045.1 (Bacilli); 8 of 12 orthologous groups present.

- AtpA, FoF1-type ATP synthase, alpha subunit (COG0056; EC 7.1.2.2): LRHM_RS05650 (WP_005713769.1, 509 aa)
- AtpD, FoF1-type ATP synthase, beta subunit (COG0055; EC 7.1.2.2): LRHM_RS05660 (WP_005684904.1, 488 aa)
- AtpG, FoF1-type ATP synthase, gamma subunit (COG0224; EC 7.1.2.2): LRHM_RS05655 (WP_005689005.1, 307 aa)
- AtpH, FoF1-type ATP synthase, delta subunit (COG0712; EC 7.1.2.2): LRHM_RS05645 (WP_014569524.1, 181 aa)
- AtpC, FoF1-type ATP synthase, epsilon subunit (COG0355; EC 7.1.2.2): LRHM_RS05665 (WP_005684903.1, 143 aa)
- AtpB, FoF1-type ATP synthase, membrane subunit a (COG0356; EC 7.1.2.2): LRHM_RS05630 (WP_014569523.1, 236 aa)
- AtpF, FoF1-type ATP synthase, membrane subunit b or b' (COG0711; EC 7.1.2.2): LRHM_RS05640 (WP_005684908.1, 162 aa)
- AtpE, FoF1-type ATP synthase, membrane subunit c/Archaeal/vacuolar-type H+-ATPase, subunit K (COG0636; EC 7.1.2.2): LRHM_RS05635 (WP_005684909.1, 70 aa)
Not found in this genome: AtpI (COG3312), AtpZ (COG5336), Atp1 (COG5756), AtpR (COG5757)
